# Os04g0617900
Organism: Oryza sativa Japonica Group
Protein name: Germin-like protein 4-1

Receptors in cell-cell communication lists:
1. FAAH (Fatty acid amide hydrolase): listed by PlantPhoneDB; from orthologs
2. FLOT1 (Flotillin-like protein 1): listed by PlantPhoneDB; from orthologs
3. Os03g0246100: listed by PlantPhoneDB; from orthologs
4. Os04g0684300 (Casparian strip membrane protein 1): listed by PlantPhoneDB; from orthologs
5. Os08g0101900 (Casparian strip membrane protein 2): listed by PlantPhoneDB; from orthologs
6. Os10g0160100: listed by PlantPhoneDB; from orthologs
7. Q7XTB3: listed by PlantPhoneDB; from orthologs
8. Q8LMT5: listed by PlantPhoneDB; from orthologs